A0A8I6A547
Organism: Rattus norvegicus (translated from human by orthology)
Identifier: A0A8I6A547

Regulation collected from pathway and interaction resources:
1. Plin3 activates A0A8I6A547 [HINT, HPRD, Lit-BM-17, SIGNOR; PMID 10829017, 9590177]
2. Gcc2 activates A0A8I6A547 [SIGNOR; PMID 18195106]
3. Rabepk (Rab9 effector protein with kelch motifs) activates A0A8I6A547 [SIGNOR; PMID 9230071]
4. Foxp3 regulates transcription of A0A8I6A547 [HTRIdb; PMID 20554955]
5. Binding partners, no direction known: Gga1 [DOMINO, HPRD, Lit-BM-17, SPIKE; PMID 11387475, 15044437]; Gga3 [DOMINO, HINT, HPRD, Lit-BM-17, SPIKE; PMID 11387475, 11859375]